NAD biosynthesis I (from aspartate)

Organism: Listeria monocytogenes 10403S
Source: 10403s_RastCyc 1.0.2.1
This pathway was predicted computationally in this organism.

Identifier: PYRIDNUCSYN-PWY
Synonyms: nicotinamide adenine dinucleotide biosynthesis
Pathway class: NAD Biosynthesis
Evidence: computational

Reactions in order:
1. L-aspartate + oxygen => H+ + α-iminosuccinate + hydrogen peroxide (EC 1.4.3.16; L-ASPARTATE-OXID-RXN)
   enzyme: L-aspartate oxidase (EC 1.4.3.16), encoded by LMRG_01172
2. α-iminosuccinate + dihydroxyacetone phosphate => quinolinate + 2 H2O + phosphate (EC 2.5.1.72; QUINOLINATE-SYNTHA-RXN)
   enzyme: quinolinate synthetase A, encoded by LMRG_01174
3. β-nicotinate D-ribonucleotide + diphosphate + CO2 => 5-phospho-α-D-ribose 1-diphosphate + quinolinate + 2 H+ (EC 2.4.2.19; QUINOPRIBOTRANS-RXN)
   enzyme: Quinolinate phosphoribosyltransferase [decarboxylating] (EC 2.4.2.19), encoded by LMRG_01173
4. H+ + ATP + β-nicotinate D-ribonucleotide => diphosphate + nicotinate adenine dinucleotide (EC 2.7.7.18; NICONUCADENYLYLTRAN-RXN)
   enzyme: Nicotinate-nucleotide adenylyltransferase (EC 2.7.7.18) ## bacterial NadD family, encoded by LMRG_00941
5. ammonia + ATP + nicotinate adenine dinucleotide => AMP + diphosphate + NAD+ (EC 6.3.1.5; NAD-SYNTH-NH3-RXN)
   enzyme: NAD synthetase (EC 6.3.1.5), encoded by LMRG_00555
6. ATP + nicotinate adenine dinucleotide + L-glutamine + H2O => H+ + L-glutamate + AMP + diphosphate + NAD+ (EC 6.3.5.1; NAD-SYNTH-GLN-RXN)
   no enzyme is linked to this step in the database
   follows step 4

Genes (5): LMRG_01172, LMRG_01174, LMRG_01173, LMRG_00941, LMRG_00555
